Organism: Paenibacillus xylanilyticus. Proteins placed by automatic annotation (unreviewed entries).

Sub-pathway: formate from pyruvate
Step 1 of 1: formate C-acetyltransferase (EC 2.3.1.54). Genes: pflB (HP552_11605, A0A7Y6BW27)
  formate + acetyl-CoA = pyruvate + CoA [RHEA:11844]

Pathway: pyruvate fermentation (fermentation) in Paenibacillus xylanilyticus.
